Organism: Cenchrus purpureus
Source: MapMan bin assignment (PLAZA 5.0)

Ubiquitin conjugating component Pex4 (3):
GWHGAORA023770, GWHGAORA024595, GWHGAORA059947

Ubiquitin ligase component Pex12 (3):
GWHGAORA018256, GWHGAORA018247, GWHGAORA052328

Membrane anchor component Pex22 (5):
GWHGAORA020933, GWHGAORA021277, GWHGAORA063222, GWHGAORA063587, GWHGAORA063236

MapMan bin: Protein translocation > peroxisome > importomer translocation system > receptor monoubiquitination system
Identifier: 23.4.1.3
Parent bin: Protein translocation > peroxisome > importomer translocation system
Child terms with annotated genes: Protein translocation > peroxisome > importomer translocation system > receptor monoubiquitination system > ubiquitin conjugating component Pex4 (3); Protein translocation > peroxisome > importomer translocation system > receptor monoubiquitination system > ubiquitin ligase component Pex12 (3); Protein translocation > peroxisome > importomer translocation system > receptor monoubiquitination system > membrane anchor component Pex22 (5)
